Carbohydrate metabolism > oxidative pentose phosphate pathway > non-oxidative phase > transketolase
Avicennia marina, MapMan bin assignment (PLAZA 5.0)

Identifier: 3.9.2.3
Parent bin: Carbohydrate metabolism > oxidative pentose phosphate pathway > non-oxidative phase

Genes assigned to this bin (2):
- MSTRG.17175
- MSTRG.20740
